One subsystem of Gemmobacter-aquarius (paromita98/RECONSTRUCTION-OF-GENOME-SCALE-METABOLIC-MODEL), a genome-scale metabolic model of Paragemmobacter aquarius: 25 reactions and 7 genes.

1. 2-phospho-D-glycerate hydro-lyase (phosphoenolpyruvate-forming), EC 4.2.1.11
   2-Phospho-D-glycerate <-> H2O + Phosphoenolpyruvate  (cytosol)
   Genes: NZ_CP028918_1_2236791_2238062

2. ATP:pyruvate 2-O-phosphotransferase, EC 2.7.1.40
   H+ + ADP + Phosphoenolpyruvate -> Pyruvate + ATP  (cytosol)
   Genes: NZ_CP028918_1_3354688_3356082

3. GTP:pyruvate 2-O-phosphotransferase, EC 2.7.1.40
   H+ + Phosphoenolpyruvate + GDP -> Pyruvate + GTP  (cytosol)
   Genes: NZ_CP028918_1_3354688_3356082

4. CTP:pyruvate 2-O-phosphotransferase, EC 2.7.1.40
   H+ + Phosphoenolpyruvate + CDP -> Pyruvate + CTP  (cytosol)
   Genes: NZ_CP028918_1_3354688_3356082

5. UTP:pyruvate 2-O-phosphotransferase, EC 2.7.1.40
   H+ + UDP + Phosphoenolpyruvate -> Pyruvate + UTP  (cytosol)
   Genes: NZ_CP028918_1_3354688_3356082

6. ITP:pyruvate 2-O-phosphotransferase, EC 2.7.1.40
   H+ + Phosphoenolpyruvate + IDP -> Pyruvate + ITP  (cytosol)
   Genes: NZ_CP028918_1_3354688_3356082

7. dATP:pyruvate 2-O-phosphotransferase, EC 2.7.1.40
   H+ + Phosphoenolpyruvate + dADP -> Pyruvate + dATP  (cytosol)
   Genes: NZ_CP028918_1_3354688_3356082

8. dGTP:pyruvate 2-O-phosphotransferase, EC 2.7.1.40
   H+ + Phosphoenolpyruvate + dGDP -> Pyruvate + dGTP  (cytosol)
   Genes: NZ_CP028918_1_3354688_3356082

9. NTP:pyruvate O2-phosphotransferase, EC 2.7.1.40
   H+ + Phosphoenolpyruvate + NDP -> Pyruvate + NTP  (cytosol)
   Genes: NZ_CP028918_1_3354688_3356082

10. 2-Phospho-D-glycerate 2,3-phosphomutase, EC 5.4.2.12
   2-Phospho-D-glycerate <-> 3-Phosphoglycerate  (cytosol)
   Genes: NZ_CP028918_1_232862_234373

11. 3-Phospho-D-erythronate hydro-lyase, EC 4.2.1.11
   3-Phospho-D-erythronate <-> H2O + Phosphoenol-4-deoxy-3-tetrulosonate  (cytosol)
   Genes: NZ_CP028918_1_2236791_2238062

12. Ribulose Phosphate 3 Epimerase, EC 5.1.3.1
   L-ribulose-5-phosphate <-> L-Xylulose 5-phosphate  (cytosol)
   Genes: NZ_CP028918_1_1710862_1710197

13. D-ribose-5-phosphate aldose-ketose-isomerase, EC 5.3.1.6
   ribose-5-phosphate <-> D-Ribulose5-phosphate  (cytosol)
   Genes: NZ_CP028918_1_805595_806374

14. D-Ribulose-5-phosphate 3-epimerase, EC 5.1.3.1
   D-Ribulose5-phosphate <-> D-Xylulose5-phosphate  (cytosol)
   Genes: NZ_CP028918_1_1710862_1710197

15. D-Fructose 6-phosphate:D-glyceraldehyde-3-phosphate glycolaldehyde transferase, EC 2.2.1.1
   D-fructose-6-phosphate + Glyceraldehyde3-phosphate <-> D-Xylulose5-phosphate + D-Erythrose4-phosphate  (cytosol)
   Genes: NZ_CP028918_1_1639320_1637308

16. Sedoheptulose-7-phosphate:D-glyceraldehyde-3-phosphate glycolaldehyde transferase, EC 2.2.1.1
   Glyceraldehyde3-phosphate + Sedoheptulose7-phosphate <-> ribose-5-phosphate + D-Xylulose5-phosphate  (cytosol)
   Genes: NZ_CP028918_1_1639320_1637308

17. sedoheptulose-7-phosphate:D-glyceraldehyde-3-phosphate glycolaldehydetransferase, EC 2.2.1.1
   ribose-5-phosphate + Aminofructose 6-phosphate <-> Sedoheptulose7-phosphate + Iminoerythrose 4-phosphate  (cytosol)
   Genes: NZ_CP028918_1_1639320_1637308

18. sedoheptulose-7-phosphate:D-glyceraldehyde-3-phosphate glyceronetransferase, EC 2.2.1.2
   Glyceraldehyde3-phosphate + Sedoheptulose7-phosphate <-> D-fructose-6-phosphate + D-Erythrose4-phosphate  (cytosol)
   Genes: NZ_CP028918_1_661743_661093

19. beta-D-Fructose 6-phosphate:D-glyceraldehyde-3-phosphate glycolaldehyde transferase, EC 2.2.1.1
   Glyceraldehyde3-phosphate + 6-O-phosphonato-beta-D-fructofuranose <-> D-Xylulose5-phosphate + D-Erythrose4-phosphate  (cytosol)
   Genes: NZ_CP028918_1_1639320_1637308

20. D-xylulose-5-phosphate:thiamin diphosphate glycolaldehydetransferase, EC 2.2.1.1
   TPP + D-Xylulose5-phosphate <-> Glyceraldehyde3-phosphate + 2-(1,2-Dihydroxyethyl)-TPP  (cytosol)
   Genes: NZ_CP028918_1_1639320_1637308

21. Sedoheptulose-7-phosphate:D-glyceraldehyde-3-phosphate glycolaldehyde transferase, EC 2.2.1.1
   Glyceraldehyde3-phosphate + Sedoheptulose7-phosphate <-> D-Xylulose5-phosphate + alpha-D-Ribose 5-phosphate  (cytosol)
   Genes: NZ_CP028918_1_1639320_1637308

22. D-ribose-5-phosphate aldose-ketose-isomerase, EC 5.3.1.6
   alpha-D-Ribose 5-phosphate <-> D-Ribulose5-phosphate  (cytosol)
   Genes: NZ_CP028918_1_805595_806374

23. sedoheptulose-7-phosphate:D-glyceraldehyde-3-phosphate glycolaldehydetransferase, EC 2.2.1.1
   Aminofructose 6-phosphate + alpha-D-Ribose 5-phosphate <-> Sedoheptulose7-phosphate + Iminoerythrose 4-phosphate  (cytosol)
   Genes: NZ_CP028918_1_1639320_1637308

24. D-Sedoheptulose-7-phosphate:thiamin diphosphate glycolaldehydetransferase, EC 2.2.1.1
   TPP + Sedoheptulose7-phosphate <-> ribose-5-phosphate + 2-(1,2-Dihydroxyethyl)-TPP  (cytosol)
   Genes: NZ_CP028918_1_1639320_1637308

25. D-Sedoheptulose-7-phosphate:thiamin diphosphate glycolaldehydetransferase, EC 2.2.1.1
   TPP + Sedoheptulose7-phosphate <-> 2-(1,2-Dihydroxyethyl)-TPP + alpha-D-Ribose 5-phosphate  (cytosol)
   Genes: NZ_CP028918_1_1639320_1637308

Genes: NZ_CP028918_1_3354688_3356082, NZ_CP028918_1_2236791_2238062, NZ_CP028918_1_805595_806374, NZ_CP028918_1_1639320_1637308, NZ_CP028918_1_232862_234373, NZ_CP028918_1_1710862_1710197, NZ_CP028918_1_661743_661093

Subsystem: Rubisco shunt